One subsystem of 188915.3 (emmamglass/ProbioticsAndWomensHealth), a genome-scale metabolic model of Mycobacterium engbaekii: 17 reactions and 15 genes.
The model file names no subsystems; reactions are grouped by the subsystem or pathway that their identifiers have in BiGG, VMH, KEGG or MetaCyc, so a group may be only a fragment of its pathway.
Gene identifiers with a prefix, such as mhib:MHIB_01330, appear to be sequence matches in KEGG and can belong to other species.

1. (S)-2-acetolactate pyruvate-lyase (carboxylating), EC 2.2.1.6, 4.1.3.18
   2 Pyruvate + H+ -> CO2 + (2S)-2-hydroxy-2-methyl-3-oxobutanoate  (cytosol)
   Genes: mhib:MHIB_01330 or mhib:MHIB_21520 or mhib:MHIB_21510 or mhib:MHIB_10660 or msa:Mycsm_04004 or sync:CB0101_00440 or mhib:MHIB_02410

2. (R)-2,3-Dihydroxy-3-methylbutanoate:NADP+ oxidoreductase (isomerizing), EC 1.1.1.86
   NADPH + H+ + (2S)-2-hydroxy-2-methyl-3-oxobutanoate <-> NADP + (2R)-2,3-dihydroxy-3-methylbutanoate  (cytosol)
   Genes: mhib:MHIB_21500

3. (R)-2,3-Dihydroxy-3-methylbutanoate hydro-lyase, EC 4.2.1.9
   (2R)-2,3-dihydroxy-3-methylbutanoate -> H2O + 3-Methyl-2-oxobutanoate  (cytosol)
   Genes: mhib:MHIB_33480

4. 2-Isopropylmalate Synthase, EC 2.3.3.13, 4.1.3.12
   Acetyl-CoA + 3-Methyl-2-oxobutanoate + H2O -> 2-Isopropylmalate + CoA + H+  (cytosol)
   Genes: mhib:MHIB_37810 or cuv:CUREI_00610

5. Isopropylmalate Isomerase, EC 4.2.1.33
   2-Isopropylmalate <-> 2-Isopropylmaleate + H2O  (cytosol)
   Genes: mhib:MHIB_21230 or mhib:MHIB_21220

6. Isopropylmalate Isomerase, EC 4.2.1.33
   3-Isopropylmalate <-> H2O + 2-Isopropylmaleate  (cytosol)
   Genes: mhib:MHIB_21230 or mhib:MHIB_21220

7. Valine--Pyruvate Aminotransferase, EC 2.6.1.66
   L-Valine + Pyruvate <-> L-Alanine + 3-Methyl-2-oxobutanoate  (cytosol)
   Genes: mhib:MHIB_38500

8. (S)-2-Acetolactate methylmutase, EC 1.1.1.86, 5.4.99.3
   (2S)-2-hydroxy-2-methyl-3-oxobutanoate <-> 2-Oxo-3-hydroxyisovalerate  (cytosol)
   Genes: mhib:MHIB_21500

9. (R)-2,3-Dihydroxy-3-methylbutanoate:NADP+ oxidoreductase, EC 1.1.1.86
   NADP + 2,3-Dihydroxy-isovalerate <-> NADPH + H+ + 2-Oxo-3-hydroxyisovalerate  (cytosol)
   Genes: mhib:MHIB_21500

10. (R)-2-Methylmalate Hydro-Lyase, EC 4.2.1.35
   D-Citramalate <-> H2O + Citraconate  (cytosol)
   Genes: mhib:MHIB_21230 or mhib:MHIB_21220

11. 2-methylmaleate hydratase
   Citraconate + H2O <-> D-erythro-3-Methylmalate  (cytosol)
   Genes: mhib:MHIB_21230 or mhib:MHIB_21220

12. (2R,3S)-3-methylmalate:NAD+ oxidoreductase, EC 1.1.1.85
   NAD + D-erythro-3-Methylmalate -> NADH + CO2 + 2-Oxobutyrate  (cytosol)
   Genes: mhib:MHIB_21450

13. Acetolactate Synthase, EC 2.2.1.6
   Pyruvate + H+ + 2-Oxobutyrate <-> CO2 + 2-Aceto-2-hydroxybutanoate  (cytosol)
   Genes: mhib:MHIB_01330 or mhib:MHIB_21520 or mhib:MHIB_21510 or mhib:MHIB_10660 or msa:Mycsm_04004 or sync:CB0101_00440 or mhib:MHIB_02410

14. (S)-2-Aceto-2-hydroxybutanoate:NADP+ oxidoreductase (isomerizing), EC 1.1.1.86, 5.4.99.3
   2-Aceto-2-hydroxybutanoate <-> (R)-3-Hydroxy-3-methyl-2-oxopentanoate  (cytosol)
   Genes: mhib:MHIB_21500

15. (R)-2,3-Dihydroxy-3-methylpentanoate:NADP+ oxidoreductase, EC 1.1.1.86
   NADP + 2,3-Dihydroxy-3-methylvalerate <-> NADPH + H+ + (R)-3-Hydroxy-3-methyl-2-oxopentanoate  (cytosol)
   Genes: mhib:MHIB_21500

16. Dihydroxy-Acid Dehydratase, EC 4.2.1.9
   2,3-Dihydroxy-3-methylvalerate -> H2O + 3MOP  (cytosol)
   Genes: mhib:MHIB_33480

17. (2R,3S)-3-isopropylmalate:NAD+ oxidoreductase, EC 1.1.1.85
   NAD + 3-Isopropylmalate <-> 2-isopropyl-3-oxosuccinate + NADH + H+  (cytosol)
   Genes: mhib:MHIB_21450

Subsystem: Valine, leucine and isoleucine biosynthesis